# Polyketide sugar unit biosynthesis - Aureispira anguillae
KEGG pathway aup00523
Organism: Aureispira anguillae (Prokaryotes > Bacteria > Bacteroidota > Aureispira)
Genes are placed on KEGG's reference pathway by orthology. The organism may not use every step.
Only part of this genome's gene assignments is listed here.
Class: Metabolism > Metabolism of terpenoids and polyketides

dTDP-L-Rha biosynthesis, Glc-1P => dTDP-L-Rha (module M00793, complete in this genome):
(1) D-Glucose 1-phosphate => dTDP-glucose. dTTP + D-Glucose 1-phosphate <=> Diphosphate + dTDP-glucose (R02328, EC 2.7.7.24). Catalysed by glucose-1-phosphate thymidylyltransferase: AsAng_0044740, AsAng_0055720, AsAng_0062280.
(2) dTDP-glucose => dTDP-4-oxo-6-deoxy-D-glucose. dTDP-glucose <=> dTDP-4-oxo-6-deoxy-D-glucose + H2O (R06513, EC 4.2.1.46). Catalysed by dTDP-glucose 4,6-dehydratase: AsAng_0026250, AsAng_0026260.
(3) dTDP-4-oxo-6-deoxy-D-glucose <=> dTDP-4-dehydro-beta-L-rhamnose (R06514, EC 5.1.3.13). Catalysed by dTDP-4-dehydrorhamnose 3,5-epimerase: AsAng_0032800, AsAng_0060320.
(4) dTDP-4-dehydro-beta-L-rhamnose => dTDP-L-rhamnose. dTDP-L-rhamnose + NADP+ <=> dTDP-4-dehydro-beta-L-rhamnose + NADPH + H+ (R02777, EC 1.1.1.133). Catalysed by dTDP-4-dehydrorhamnose reductase: AsAng_0032810, AsAng_0035700.

Modules complete in this genome:
* dTDP-L-Rha biosynthesis, Glc-1P => dTDP-L-Rha (M00793)
